Organism: Chinchilla lanigera
Source: Rat Genome Database Pathway Ontology annotations
Evidence codes: ISO sequence orthology

Genes annotated directly (3):
- Agt (angiotensinogen): ISO from SMPDB
- Agtr1 (angiotensin II receptor type 1): ISO from SMPDB
- Ren (renin): ISO from SMPDB

Pathway: quinapril pharmacodynamics pathway
The pathway of quinapril-target interaction and of the biochemical or physiological responses to drug. The drug is an ACE inhibitor used for the treatment of hypertension and also for other cardiovascular and kidney diseases. Genetic variations can cause differences in the response of the organism to the drug.
Identifier: PW:0001715
Parent terms: is a ACE inhibitor pharmacodynamics pathway; is a quinapril drug pathway
